Organism: Microvirga lotononidis. Proteins placed by automatic annotation (unreviewed entries).

Other members. Genes: MicloDRAFT_00006170 (I4Z3C2), MicloDRAFT_00006360 (I4Z3E1), MicloDRAFT_00006370 (I4Z3E2)

Pathway: Fe-Mo cofactor biosynthesis (cofactor biosynthesis) in Microvirga lotononidis.
